MapMan bin: Coenzyme metabolism > thiamine pyrophosphate biosynthesis > hydroxymethylpyrimidine diphosphate biosynthesis
Species: Citrus clementina
Database: MapMan bin assignment (PLAZA 5.0)
Identifier: 7.2.1
Parent bin: Coenzyme metabolism > thiamine pyrophosphate biosynthesis
Child terms with annotated genes: Coenzyme metabolism > thiamine pyrophosphate biosynthesis > hydroxymethylpyrimidine diphosphate biosynthesis > hydroxymethylpyrimidine phosphate synthase (ThiC) (1); Coenzyme metabolism > thiamine pyrophosphate biosynthesis > hydroxymethylpyrimidine diphosphate biosynthesis > bifunctional hydroxymethylpyrimidine kinase and thiamine-phosphate diphosphorylase (Th1) (1); Coenzyme metabolism > thiamine pyrophosphate biosynthesis > hydroxymethylpyrimidine diphosphate biosynthesis > thiamine monophosphate phosphatase (Th2) (2)

Coenzyme metabolism > thiamine pyrophosphate biosynthesis > hydroxymethylpyrimidine diphosphate biosynthesis > hydroxymethylpyrimidine phosphate synthase (ThiC) (1):
- Ciclev10027988m.g

Coenzyme metabolism > thiamine pyrophosphate biosynthesis > hydroxymethylpyrimidine diphosphate biosynthesis > bifunctional hydroxymethylpyrimidine kinase and thiamine-phosphate diphosphorylase (Th1) (1):
LOC18040554

Coenzyme metabolism > thiamine pyrophosphate biosynthesis > hydroxymethylpyrimidine diphosphate biosynthesis > thiamine monophosphate phosphatase (Th2) (2):
- Ciclev10023610m.g
- LOC18044602 (bifunctional TH2 protein, mitochondrial)
